MapMan bin: Multi-process regulation > TOR signalling pathway > TORC complex > LST8 component
Species: Arabidopsis thaliana
Database: MapMan bin assignment (Mercator4 X4, Ensembl Plants 39)
Identifier: 27.2.1.3
Parent bin: Multi-process regulation > TOR signalling pathway > TORC complex

Genes assigned to this bin (2):
- LST8-1 (Transducin/WD40 repeat-like superfamily protein)
- LST8-2 (Transducin/WD40 repeat-like superfamily protein)
